A KEGG organism pathway
Organism: Cyanothece sp. PCC 7425 (Prokaryotes > Bacteria > Cyanobacteriota > Cyanothece)
Derived from the reference map by orthology, which does not show that the pathway is active here.

Reactions:
  3-Oxo-OPC8-CoA => OPC6-CoA. OPC6-CoA + Acetyl-CoA <=> CoA + 3-Oxo-OPC8-CoA (R07891, EC 2.3.1.16). Catalysed by acetyl-CoA acyltransferase: Cyan7425_3064.
  3-Oxo-OPC6-CoA => OPC4-CoA. OPC4-CoA + Acetyl-CoA <=> CoA + 3-Oxo-OPC6-CoA (R07895, EC 2.3.1.16). Catalysed by acetyl-CoA acyltransferase: Cyan7425_3064.
  3-Oxo-OPC4-CoA => (+)-7-Isojasmonic acid CoA. (+)-7-Isojasmonic acid CoA + Acetyl-CoA <=> CoA + 3-Oxo-OPC4-CoA (R07899, EC 2.3.1.16). Catalysed by acetyl-CoA acyltransferase: Cyan7425_3064.

The pathway described above: alpha-Linolenic acid metabolism - Cyanothece sp. PCC 7425
KEGG pathway cyn00592
Class: Metabolism > Lipid metabolism
